Organism: Gracilibacillus boraciitolerans JCM 21714. Proteins placed by automatic annotation (unreviewed entries).

Sub-pathway: L-serine from 3-phospho-D-glycerate
Step 1 of 3: phosphoglycerate dehydrogenase (EC 1.1.1.95); 2-oxoglutarate reductase (EC 1.1.1.399). Genes: JCM21714_2968 (W4VM04)
  (2R)-3-phosphoglycerate + NAD(+) = 3-phosphooxypyruvate + NADH + H(+) [RHEA:12641]
  (R)-2-hydroxyglutarate + NAD(+) = 2-oxoglutarate + NADH + H(+) [RHEA:49612]
Step 2 of 3: phosphoserine transaminase (EC 2.6.1.52). Genes: serC (JCM21714_3097, W4VMK9)
  O-phospho-L-serine + 2-oxoglutarate = 3-phosphooxypyruvate + L-glutamate [RHEA:14329]
  4-(phosphooxy)-L-threonine + 2-oxoglutarate = (R)-3-hydroxy-2-oxo-4-phosphooxybutanoate + L-glutamate [RHEA:16573]

Pathway: L-serine biosynthesis (amino-acid biosynthesis) in Gracilibacillus boraciitolerans JCM 21714.
